Predicted complex ATXN7L1-ATXN7L3B-USP22
Organism: Homo sapiens
Complex Portal accession: CPX-15022

Components:
1. ATXN7L3B (Ataxin-7-like protein 3B, UniProt Q96GX2)
2. ATXN7L1 (Ataxin-7-like protein 1, UniProt Q9ULK2)
3. USP22 (Ubiquitin carboxyl-terminal hydrolase 22, UniProt Q9UPT9)

hu.MAP: huMAP3_02671.1
Evidence: machine learning method evidence used in automatic assertion (ECO:0008004)